Cell cycle organisation > organellar DNA replication > DNA gyrase complex > subunit A
Quercus lobata, MapMan bin assignment (PLAZA 5.0)

Identifier: 13.5.3.1
Parent bin: Cell cycle organisation > organellar DNA replication > DNA gyrase complex

Genes assigned to this bin (1):
- QL05p027656
